# Tyrosine metabolism - Bartonella harrusi
KEGG pathway bhar00350
Organism: Bartonella harrusi (Prokaryotes > Bacteria > Alphaproteobacteria > Bartonella)
Genes are placed on KEGG's reference pathway by orthology. The organism may not use every step.
Only part of this genome's gene assignments is listed here.
Class: Metabolism > Amino acid metabolism

Reactions
3,4-Dihydroxyphenylethyleneglycol <=> 3,4-Dihydroxymandelaldehyde. 3,4-Dihydroxyphenylethyleneglycol + NAD+ <=> 3,4-Dihydroxymandelaldehyde + NADH + H+ (R04880, EC 1.1.1.1). Catalysed by alcohol dehydrogenase: NMK50_03930.
